Protoporphyrin-IX biosynthesis in Chlorella sorokiniana

Class: Porphyrin-containing compound metabolism. Proteins placed by automatic annotation (unreviewed entries).

Sub-pathway: 5-aminolevulinate from L-glutamyl-tRNA(Glu)
Step 1 of 2: glutamyl-tRNA reductase (EC 1.2.1.70). Genes: C2E21_1320 (A0A2P6U346)
  (S)-4-amino-5-oxopentanoate + tRNA(Glu) + NADP(+) = L-glutamyl-tRNA(Glu) + NADPH + H(+) [RHEA:12344]
Step 2 of 2: glutamate-1-semialdehyde 2,1-aminomutase (EC 5.4.3.8). Genes: C2E21_3294 (A0A2P6TUX4)
  (S)-4-amino-5-oxopentanoate = 5-aminolevulinate [RHEA:14265]

Sub-pathway: coproporphyrinogen-III from 5-aminolevulinate
Step 1 of 4: porphobilinogen synthase (EC 4.2.1.24). Genes: C2E21_1775 (A0A2P6U0Z7)
  2 5-aminolevulinate = porphobilinogen + 2 H2O + H(+) [RHEA:24064]
Step 3 of 4: uroporphyrinogen-III synthase (EC 4.2.1.75). Genes: C2E21_5346 (A0A2P6TN74)
  hydroxymethylbilane = uroporphyrinogen III + H2O [RHEA:18965]
Step 4 of 4: uroporphyrinogen decarboxylase (EC 4.1.1.37). Genes: C2E21_9273 (A0A2P6TBQ8), C2E21_6009 (A0A2P6TLZ8), C2E21_4017 (A0A2P6TTG4)
  uroporphyrinogen III + 4 H(+) = coproporphyrinogen III + 4 CO2 [RHEA:19865]

Sub-pathway: protoporphyrinogen-IX from coproporphyrinogen-III (O2 route)
Step 1 of 1: coproporphyrinogen oxidase (EC 1.3.3.3). Genes: C2E21_7406 (A0A2P6TIC4), C2E21_2115 (A0A2P6TYY3), C2E21_1795 (A0A2P6U0E4)
  coproporphyrinogen III + O2 + 2 H(+) = protoporphyrinogen IX + 2 CO2 + 2 H2O [RHEA:18257]

Sub-pathway: protoporphyrin-IX from protoporphyrinogen-IX
Step 1 of 1: protoporphyrinogen oxidase (EC 1.3.3.4). Genes: C2E21_5443 (A0A2P6TNW7)
  protoporphyrinogen IX + 3 O2 = protoporphyrin IX + 3 H2O2 [RHEA:25576]

Not placed at a step:
Other members. Genes: C2E21_0556 (A0A2P6U3T5)
